Biotin biosynthesis in Photobacterium sanctipauli

Class: Cofactor biosynthesis. Proteins placed by automatic annotation (unreviewed entries).

Sub-pathway: 7,8-diaminononanoate from 8-amino-7-oxononanoate (SAM route)
Step 1 of 1: adenosylmethionine--8-amino-7-oxononanoate transaminase (EC 2.6.1.62). Genes: bioA (C9I98_04530, A0A2T3NZ46)
  (8S)-8-amino-7-oxononanoate + S-adenosyl-L-methionine = S-adenosyl-4-methylsulfanyl-2-oxobutanoate + (7R,8S)-7,8-diammoniononanoate [RHEA:16861]

Sub-pathway: biotin from 7,8-diaminononanoate
Step 1 of 2: dethiobiotin synthase (EC 6.3.3.3). Genes: bioD (C9I98_04550, A0A2T3NY63)
  (7R,8S)-7,8-diammoniononanoate + CO2 + ATP = (4R,5S)-dethiobiotin + ADP + phosphate + 3 H(+) [RHEA:15805]
Step 2 of 2: biotin synthase (EC 2.8.1.6). Genes: bioB (C9I98_04535, A0A2T3NY56)
  (4R,5S)-dethiobiotin + (sulfur carrier)-SH + 2 reduced [2Fe-2S]-[ferredoxin] + 2 S-adenosyl-L-methionine = (sulfur carrier)-H + biotin + 2 5'-deoxyadenosine + 2 L-methionine + 2 oxidized [2Fe-2S]-[ferredoxin] [RHEA:22060]

Not placed at a step:
Member: malonyl-[acyl-carrier protein] O-methyltransferase (EC 2.1.1.197). Genes: bioC (C9I98_04545, A0A2T3NY85)
  malonyl-[ACP] + S-adenosyl-L-methionine = malonyl-[ACP] methyl ester + S-adenosyl-L-homocysteine [RHEA:17105]
Member: 8-amino-7-oxononanoate synthase (EC 2.3.1.47). Genes: bioF (C9I98_04540, A0A2T3NY62)
  6-carboxyhexanoyl-[ACP] + L-alanine + H(+) = (8S)-8-amino-7-oxononanoate + holo-[ACP] + CO2 [RHEA:42288]
Member: pimeloyl-[acyl-carrier protein] methyl ester esterase (EC 3.1.1.85). Genes: bioH (C9I98_13155, A0A2T3NSQ9)
  6-carboxyhexanoyl-[ACP] methyl ester + H2O = 6-carboxyhexanoyl-[ACP] + methanol + H(+) [RHEA:42700]
